Organism: Camellia sinensis. Proteins placed by automatic annotation (unreviewed entries).

Other members. Genes: HYC85_028693 (A0A7J7FW02), HYC85_028187 (A0A7J7FYE7), HYC85_026924 (A0A7J7G667), HYC85_025485 (A0A7J7GB57), HYC85_015911 (A0A7J7GY25), HYC85_018735 (A0A7J7GZ02), HYC85_014279 (A0A7J7H5R8), HYC85_009811 (A0A7J7HHG7), HYC85_007476 (A0A7J7HP30), HYC85_004449 (A0A7J7HYN3), HYC85_005381 (A0A7J7I152), HYC85_005971 (A0A7J7I2Q6), HYC85_001645 (A0A7J7I7D9), HYC85_002951 (A0A7J7I9Q9)

Pathway: glycosylphosphatidylinositol-anchor biosynthesis (glycolipid biosynthesis) in Camellia sinensis.
